Methane metabolism - Mycobacterium kiyosense
KEGG pathway mky00680
Organism: Mycobacterium kiyosense (Prokaryotes > Bacteria > Actinomycetota > Mycobacterium)
Projected from a reference pathway through KEGG orthologs, so not all of it need apply to this organism.
Only part of this genome's gene assignments is listed here.
Class: Metabolism > Energy metabolism

Methane is metabolized principally by methanotrophs and methanogens in the global carbon cycle. Methanotrophs consume methane as the only source of carbon, while methanogens produce methane as a metabolic byproduct. Methylotrophs, which are microorganisms that can obtain energy for growth by oxidizing one-carbon compounds, such as methanol and methane, are situated between methanotrophs and methanogens. Methanogens can obtain energy for growth by converting a limited number of substrates to methane under anaerobic conditions. Three types of methanogenic pathways are known: CO2 to methane, methanol to methane, and acetate to methane. Methanogens use 2-mercaptoethanesulfonate (CoM; coenzyme M) as the terminal methyl carrier in methanogenesis and have four enzymes for CoM biosynthesis. Coenzyme B-Coenzyme M heterodisulfide reductase (Hdr), requiring for the final reaction steps of methanogenic pathway, is divided into two types: cytoplasmic HdrABC in most methanogens and membrane-bound HdrED in Methanosarcina species. In methanotrophs and methyltrophs methane is oxidized to form formaldehyde, which is at the diverging point for further oxidation to CO2 for energy source and assimilation for biosynthesis. There are three pathways that convert formaldehyde to C2 or C3 compounds: serine pathway, ribulose monophosphate pathway, and xylulose monophosphate pathway. The first two pathways are found in prokaryotes and the third is found in yeast. As a special case of methylotrophs, various amines can be used as carbon sources in trimethylamine metabolism.

## Serine biosynthesis, glycerate-3P => serine (module M00020, complete in this genome)
1. 3-Phospho-D-glycerate => 3-Phosphonooxypyruvate. 3-Phospho-D-glycerate + NAD+ <=> 3-Phosphonooxypyruvate + NADH + H+ (R01513, EC 1.1.1.95). Catalysed by D-3-phosphoglycerate dehydrogenase / 2-oxoglutarate reductase: serA (IWGMT90018_18570).
2. 3-Phosphonooxypyruvate => O-Phospho-L-serine. O-Phospho-L-serine + 2-Oxoglutarate <=> 3-Phosphonooxypyruvate + L-Glutamate (R04173, EC 2.6.1.52). Catalysed by phosphoserine aminotransferase: serC (IWGMT90018_53340).
3. O-Phospho-L-serine => L-Serine. O-Phospho-L-serine + H2O <=> L-Serine + Orthophosphate (R00582, EC 3.1.3.3). Catalysed by phosphoserine phosphatase: serB2 (IWGMT90018_17710).

## F420 biosynthesis, archaea (module M00378, partly present)
1. 5-Amino-6-(1-D-ribitylamino)uracil => 5-Amino-5-(4-hydroxybenzyl)-6-(D-ribitylimino)-5,6-dihydrouracil. 5-Amino-6-(1-D-ribitylamino)uracil + L-Tyrosine + S-Adenosyl-L-methionine <=> 5-Amino-5-(4-hydroxybenzyl)-6-(D-ribitylimino)-5,6-dihydrouracil + Iminoglycine + L-Methionine + 5'-Deoxyadenosine (R12161, EC 2.5.1.147). Catalysed by FO synthase: fbiC (IWGMT90018_48980).
2. 5-Amino-5-(4-hydroxybenzyl)-6-(D-ribitylimino)-5,6-dihydrouracil => 7,8-Didemethyl-8-hydroxy-5-deazariboflavin. 5-Amino-5-(4-hydroxybenzyl)-6-(D-ribitylimino)-5,6-dihydrouracil + S-Adenosyl-L-methionine <=> 7,8-Didemethyl-8-hydroxy-5-deazariboflavin + Ammonia + L-Methionine + 5'-Deoxyadenosine (R12162, EC 4.3.1.32). Catalysed by FO synthase: fbiC.
3. New starting compound: (2S)-2-Phospholactate => (2S)-Lactyl-2-diphospho-5'-guanosine. (2S)-2-Phospholactate + GTP <=> (2S)-Lactyl-2-diphospho-5'-guanosine + Diphosphate (R09397, EC 2.7.7.68). Catalysed by 2-phospho-L-lactate/phosphoenolpyruvate guanylyltransferase: cofC (IWGMT90018_18720).
4. (2S)-Lactyl-2-diphospho-5'-guanosine + 7,8-Didemethyl-8-hydroxy-5-deazariboflavin => Coenzyme F420-0. 7,8-Didemethyl-8-hydroxy-5-deazariboflavin + (2S)-Lactyl-2-diphospho-5'-guanosine <=> Coenzyme F420-0 + GMP (R09398, EC 2.7.8.28). Catalysed by LPPG:FO 2-phospho-L-lactate transferase: cofD (IWGMT90018_13210).
5. Coenzyme F420-0 => Coenzyme F420-1. Coenzyme F420-0 + GTP + L-Glutamate <=> Coenzyme F420-1 + GDP + Orthophosphate (R09399, EC 6.3.2.31). Catalysed by dehydro coenzyme F420 reductase / coenzyme F420-0:L-glutamate ligase / coenzyme F420-1:gamma-L-glutamate ligase: fbiB (IWGMT90018_13200).
6. Coenzyme F420-1 => Coenzyme F420. Coenzyme F420-1 + GTP + L-Glutamate <=> Coenzyme F420 + GDP + Orthophosphate (R09400, EC 6.3.2.34). Catalysed by dehydro coenzyme F420 reductase / coenzyme F420-0:L-glutamate ligase / coenzyme F420-1:gamma-L-glutamate ligase: fbiB.

## Formaldehyde assimilation, ribulose monophosphate pathway (module M00345, partly present)
1. D-Ribulose 5-phosphate + Formaldehyde => D-arabino-Hex-3-ulose 6-phosphate. Reaction R05338.
2. D-arabino-Hex-3-ulose 6-phosphate => D-Fructose 6-phosphate. Reaction R05339.
3. D-Fructose 6-phosphate => D-Fructose 1,6-bisphosphate. ATP + D-Fructose 6-phosphate <=> ADP + D-Fructose 1,6-bisphosphate (R00756, EC 2.7.1.11). Catalysed by 6-phosphofructokinase 2: pfkB (IWGMT90018_23020); ATP-dependent phosphofructokinase / diphosphate-dependent phosphofructokinase: pfkA (IWGMT90018_18370).
4. D-Fructose 1,6-bisphosphate <=> D-Glyceraldehyde 3-phosphate. D-Fructose 1,6-bisphosphate <=> Glycerone phosphate + D-Glyceraldehyde 3-phosphate (R01068, EC 4.1.2.13). Catalysed by fructose-bisphosphate aldolase, class II: fba (IWGMT90018_06780).

## Further reactions
* Glycine => L-Serine. 5,10-Methylenetetrahydrofolate + Glycine + H2O <=> Tetrahydrofolate + L-Serine (R00945, EC 2.1.2.1). Catalysed by glycine hydroxymethyltransferase: glyA (IWGMT90018_16660), glyA1 (IWGMT90018_50340).
* 2-Phospho-D-glycerate <=> Phosphoenolpyruvate. 2-Phospho-D-glycerate <=> Phosphoenolpyruvate + H2O (R00658, EC 4.2.1.11). Catalysed by enolase 1/2/3: eno (IWGMT90018_51300).
* Phosphoenolpyruvate => Oxaloacetate. Orthophosphate + Oxaloacetate <=> H2O + Phosphoenolpyruvate + CO2 (R00345, EC 4.1.1.31). Catalysed by phosphoenolpyruvate carboxylase: ppc (IWGMT90018_35350).
* Oxaloacetate => (S)-Malate. (S)-Malate + NAD+ <=> Oxaloacetate + NADH + H+ (R00342, EC 1.1.1.37). Catalysed by malate dehydrogenase: mdh (IWGMT90018_48180).
* Acetate <=> Acetyl phosphate. ATP + Acetate <=> ADP + Acetyl phosphate (R00315, EC 2.7.2.1). Catalysed by acetate kinase: ackA (IWGMT90018_07130).
* Acetyl phosphate <=> Acetyl-CoA. Acetyl-CoA + Orthophosphate <=> CoA + Acetyl phosphate (R00230, EC 2.3.1.8). Catalysed by phosphate acetyltransferase: pta (IWGMT90018_07120).
* Acetate <=> Acetyl-CoA. ATP + Acetate + CoA <=> AMP + Diphosphate + Acetyl-CoA (R00235, EC 6.2.1.1). Catalysed by acetyl-CoA synthetase: acsA (IWGMT90018_58700).
* (2R)-3-Sulfolactate => 3-Sulfopyruvate. (2R)-3-Sulfolactate + NAD+ <=> 3-Sulfopyruvate + NADH + H+ (R07136, EC 1.1.1.37). Catalysed by malate dehydrogenase: mdh.
* D-Fructose 1,6-bisphosphate => D-Fructose 6-phosphate. D-Fructose 1,6-bisphosphate + H2O <=> D-Fructose 6-phosphate + Orthophosphate (R00762, EC 3.1.3.11). Catalysed by fructose-1,6-bisphosphatase II: glpX (IWGMT90018_50270).
* L-Serine => 5,10-Methylenetetrahydromethanopterin. L-Serine + 5,6,7,8-Tetrahydromethanopterin <=> 5,10-Methylenetetrahydromethanopterin + Glycine + H2O (R09099, EC 2.1.2.1). Catalysed by glycine hydroxymethyltransferase: glyA, glyA1.
* 2-Phospho-D-glycerate <=> 3-Phospho-D-glycerate (R01518, EC 5.4.2.11). Catalysed by 2,3-bisphosphoglycerate-dependent phosphoglycerate mutase: gpmA (IWGMT90018_08170).
* Phosphoenolpyruvate => Enolpyruvoyl-2-diphospho-5'-guanosine. Phosphoenolpyruvate + GTP <=> Enolpyruvoyl-2-diphospho-5'-guanosine + Diphosphate (R12646, EC 2.7.7.105). Catalysed by 2-phospho-L-lactate/phosphoenolpyruvate guanylyltransferase: cofC.
* Enolpyruvoyl-2-diphospho-5'-guanosine + 7,8-Didemethyl-8-hydroxy-5-deazariboflavin => Dehydro coenzyme F420-0. Enolpyruvoyl-2-diphospho-5'-guanosine + 7,8-Didemethyl-8-hydroxy-5-deazariboflavin <=> GMP + Dehydro coenzyme F420-0 (R12648, EC 2.7.8.28). Catalysed by LPPG:FO 2-phospho-L-lactate transferase: cofD.
* Dehydro coenzyme F420-0 => Coenzyme F420-0. Coenzyme F420-0 + FMN <=> Dehydro coenzyme F420-0 + Reduced FMN (R12720, EC 1.3.8.17). Catalysed by dehydro coenzyme F420 reductase / coenzyme F420-0:L-glutamate ligase / coenzyme F420-1:gamma-L-glutamate ligase: fbiB.
* Formate => CO2. Formate + NAD+ <=> H+ + CO2 + NADH (R00519, EC 1.17.1.9). Catalysed by formate dehydrogenase: IWGMT90018_05130; formate dehydrogenase major subunit: IWGMT90018_02120, IWGMT90018_02130; formate dehydrogenase iron-sulfur subunit: IWGMT90018_02140.
* Pyruvate => Phosphoenolpyruvate. ATP + Pyruvate + H2O <=> AMP + Phosphoenolpyruvate + Orthophosphate (R00199, EC 2.7.9.2). Catalysed by pyruvate, water dikinase: IWGMT90018_31330.
* Formaldehyde => Formate. Formaldehyde + NAD+ + H2O <=> Formate + NADH + H+ (R00604, EC 1.2.1.46). Catalysed by glutathione-independent formaldehyde dehydrogenase: IWGMT90018_17640.
* S-(Hydroxymethyl)glutathione => S-Formylglutathione. S-(Hydroxymethyl)glutathione + NAD+ <=> S-Formylglutathione + NADH + H+ (R06983, EC 1.1.1.284). Catalysed by S-(hydroxymethyl)glutathione dehydrogenase / alcohol dehydrogenase: IWGMT90018_56150.

## Modules complete in this genome
* Serine biosynthesis, glycerate-3P => serine (M00020)
